Organism: Mycobacterium leprae TN, genome GCF_000195855.1 (Actinomycetota); 10 of 11 orthologous groups of one pathway present.

- PrsA, Phosphoribosylpyrophosphate synthetase (COG0462; EC 2.7.6.1): ML_RS01250 (WP_041323655.1, 326 aa)
  D-ribose 5-phosphate + ATP = 5-phospho-alpha-D-ribose 1-diphosphate + AMP + H(+)
- HisG, ATP phosphoribosyltransferase (COG0040; EC 2.4.2.17): ML_RS06595 (WP_041322695.1, 287 aa)
  1-(5-phospho-beta-D-ribosyl)-ATP + diphosphate = 5-phospho-alpha-D-ribose 1-diphosphate + ATP
- HisI2, Phosphoribosyl-ATP pyrophosphohydrolase (COG0140; EC 3.6.1.31): ML_RS06590 (WP_010908262.1, 93 aa)
  1-(5-phospho-beta-D-ribosyl)-ATP + H2O = 1-(5-phospho-beta-D-ribosyl)-5'-AMP + diphosphate + H(+)
- HisI1, Phosphoribosyl-AMP cyclohydrolase (COG0139; EC 3.5.4.19): ML_RS06355 (WP_010908233.1, 115 aa)
  1-(5-phospho-beta-D-ribosyl)-5'-AMP + H2O = 1-(5-phospho-beta-D-ribosyl)-5-[(5-phospho-beta-D-ribosylamino)methylideneamino]imidazole-4-carboxamide
- HisA, Phosphoribosylformimino-5-aminoimidazole carboxamide ribonucleotide (ProFAR) isomerase (COG0106; EC 5.3.1.16): ML_RS06340 (WP_010908231.1, 245 aa)
  1-(5-phospho-beta-D-ribosyl)-5-[(5-phospho-beta-D-ribosylamino)methylideneamino]imidazole-4-carboxamide = 5-[(5-phospho-1-deoxy-D-ribulos-1-ylimino)methylamino]-1-(5-phospho-beta-D-ribosyl)imidazole-4-carboxamide
- HisF, Imidazole glycerol-phosphate, synthase subunit (COG0107; EC 4.3.2.10): ML_RS06350 (WP_010908232.1, 261 aa)
  5-[(5-phospho-1-deoxy-D-ribulos-1-ylimino)methylamino]-1-(5-phospho-beta-D-ribosyl)imidazole-4-carboxamide + L-glutamine = D-erythro-1-(imidazol-4-yl)glycerol 3-phosphate + 5-amino-1-(5-phospho-beta-D-ribosyl)imidazole-4-carboxamide + L-glutamate + H(+)
- HisH, Imidazole glycerol-phosphate synthase, glutamine amidotransferase subunit (COG0118; EC 4.3.2.10): ML_RS06335 (WP_010908230.1, 206 aa)
  5-[(5-phospho-1-deoxy-D-ribulos-1-ylimino)methylamino]-1-(5-phospho-beta-D-ribosyl)imidazole-4-carboxamide + L-glutamine = D-erythro-1-(imidazol-4-yl)glycerol 3-phosphate + 5-amino-1-(5-phospho-beta-D-ribosyl)imidazole-4-carboxamide + L-glutamate + H(+)
- HisB2, Imidazole glycerol-phosphate dehydratase (COG0131; EC 4.2.1.19): ML_RS06330 (WP_010908229.1, 210 aa)
  D-erythro-1-(imidazol-4-yl)glycerol 3-phosphate = 3-(imidazol-4-yl)-2-oxopropyl phosphate + H2O
- HIS2, Histidinol phosphatase, PHP family (COG1387; EC 3.1.3.15): ML_RS14600 (WP_231846666.1, 76 aa)
  L-histidinol phosphate + H2O = L-histidinol + phosphate
- HisD, Histidinol dehydrogenase (COG0141; EC 1.1.1.23): ML_RS06320 (WP_111481139.1, 442 aa)
  L-histidinol + 2 NAD(+) + H2O = L-histidine + 2 NADH + 3 H(+)
Not found in this genome: HisB1/GmhB (COG0241)

Pathway or system: Histidine biosynthesis.
